CMP-3-deoxy-D-manno-octulosonate biosynthesis in Draconibacterium sediminis

Class: Nucleotide-sugar biosynthesis. Proteins placed by automatic annotation (unreviewed entries).

Sub-pathway: CMP-3-deoxy-D-manno-octulosonate from 3-deoxy-D-manno-octulosonate and CTP
Step 1 of 1: 3-deoxy-manno-octulosonate cytidylyltransferase (EC 2.7.7.38). Genes: kdsB (LH29_04475, A0A0D8JDX3)
  3-deoxy-alpha-D-manno-oct-2-ulosonate + CTP = CMP-3-deoxy-beta-D-manno-octulosonate + diphosphate [RHEA:23448]
